# Amino acid metabolism > degradation > arginine > urease accessory protein activities > urease accessory protein (ureD)

Organism: Beta vulgaris
Source: MapMan bin assignment (PLAZA 5.0)

Genes assigned to this bin (1):
- EL10Ac7g16757

Identifier: 4.2.1.3.1
Parent bin: Amino acid metabolism > degradation > arginine > urease accessory protein activities
